Propanoate degradation in Gordonia neofelifaecis NRRL B-59395

Class: Organic acid metabolism. Proteins placed by automatic annotation (unreviewed entries).

Member: aconitate hydratase (EC 4.2.1.3); 2-methylisocitrate dehydratase (EC 4.2.1.99). Genes: SCNU_04781 (F1YGC5)
  citrate = D-threo-isocitrate [RHEA:10336]
  (2S,3R)-3-hydroxybutane-1,2,3-tricarboxylate = 2-methyl-cis-aconitate + H2O [RHEA:17941]
Member: methylisocitrate lyase (EC 4.1.3.30). Genes: SCNU_03607 (F1YF67)
  (2S,3R)-3-hydroxybutane-1,2,3-tricarboxylate = pyruvate + succinate [RHEA:16809]
Member: 2-methylisocitrate dehydratase (EC 4.2.1.99). Genes: leuC (SCNU_01355, F1YEZ9), leuC (SCNU_15699, F1YMD1)
  (2S,3R)-3-hydroxybutane-1,2,3-tricarboxylate = 2-methyl-cis-aconitate + H2O [RHEA:17941]
